A KEGG organism pathway
Organism: Fusobacterium canifelinum (Prokaryotes > Bacteria > Fusobacteriota > Fusobacterium)
Projected from a reference pathway through KEGG orthologs, so not all of it need apply to this organism.

Genes
- htpG (I6I83_04490): molecular chaperone HtpG [K04079]
- I6I83_02110: tRNA-Met [K14230]
- I6I83_10825: tRNA-Ile [K14230]
- I6I83_10845: tRNA-Met [K14230]
- dnaK (I6I83_01765): molecular chaperone DnaK [K04043]
- groL (I6I83_08325): chaperonin GroEL [K04077; EC 5.6.1.7]

Name of this pathway: Integrated stress response (ISR) signaling pathway - Fusobacterium canifelinum
KEGG pathway fci04156
Class: Cellular Processes > Cell growth and death
